One subsystem of Photobacterium_phosphoreum_S19_bc15__testmultiplegenomes.RAST.fbamodel (TheMEMOLab/SalmonMicrobialGenomeAtlas_SMGA), a genome-scale metabolic model of Photobacterium phosphoreum: 3 reactions and 3 genes.
The model file names no subsystems; reactions are grouped by the subsystem or pathway that their identifiers have in BiGG, VMH, KEGG or MetaCyc, so a group may be only a fragment of its pathway.

- ATP + L-Alanine + UDP-MurNAc -> ADP + Phosphate + H+ + UDP-N-acetylmuramoyl-L-alanine in the cytosol_0. UDP-N-acetylmuramate:L-alanine ligase (ADP-forming) (EC 6.3.2.8), encoded by Photobacterium_phosphoreum_S19_bc15__testmultiplegenomes.RAST.CDS.715.
- ATP + D-Glutamate + UDP-N-acetylmuramoyl-L-alanine -> ADP + Phosphate + H+ + UDP-N-acetylmuramoyl-L-alanyl-D-glutamate in the cytosol_0. UDP-N-acetylmuramoyl-L-alanine:D-glutamate ligase(ADP-forming) (EC 6.3.2.9), encoded by Photobacterium_phosphoreum_S19_bc15__testmultiplegenomes.RAST.CDS.712.
- L-Glutamate <-> D-Glutamate in the cytosol_0. glutamate racemase (EC 5.1.1.3), encoded by Photobacterium_phosphoreum_S19_bc15__testmultiplegenomes.RAST.CDS.197.

Subsystem: D-Glutamine and D-glutamate metabolism